A KEGG organism pathway
Organism: Brachyspira pilosicoli WesB (Prokaryotes > Bacteria > Spirochaetota > Brachyspira)
Projected from a reference pathway through KEGG orthologs, so not all of it need apply to this organism.

Reactions
  di-trans,poly-cis-Undecaprenyl diphosphate => di-trans,poly-cis-Undecaprenyl phosphate. di-trans,poly-cis-Undecaprenyl diphosphate + H2O <=> di-trans,poly-cis-Undecaprenyl phosphate + Orthophosphate (R05627, EC 3.6.1.27). Catalysed by undecaprenyl-diphosphatase: uppP (WESB_0819).
  UDP-D-glucose + 1,2-Diacyl-sn-glycerol => beta-Glc-DAG. UDP-D-glucose + 1,2-Diacyl-sn-glycerol <=> UDP + beta-Glc-DAG (R12898, EC 2.4.1.315). Catalysed by processive 1,2-diacylglycerol beta-glucosyltransferase: WESB_2265.
  UDP-D-glucose + beta-Glc-DAG => Glc2-DAG. UDP-D-glucose + beta-Glc-DAG <=> UDP + Glc2-DAG (R12899, EC 2.4.1.315). Catalysed by processive 1,2-diacylglycerol beta-glucosyltransferase: WESB_2265.

Other genes on the map
  WESB_1694: cell envelope-related transcriptional attenuator [K01005; EC 2.7.8.-]

This pathway is Teichoic acid biosynthesis - Brachyspira pilosicoli WesB.
KEGG pathway bpw00552
Class: Metabolism > Glycan biosynthesis and metabolism

Teichoic acids (TAs) are a class of cell surface glycopolymers found in the cell wall of Gram-positive bacteria. They are anionic polymers consisting of glycerol phosphate (GroP) or ribitol phosphate (RboP) repeat units linked by phosphodiester bonds. There are two types of teichoic acids: wall teichoic acid (WTA), which is attached to peptidoglycan by a disaccharide linkage unit, and lipoteichoic acid (LTA), which is attached to the plasma membrane by the Glc-DAG anchor. The repat units of both WTA and LTA may further be modified by glycosyl residues and/or D-alanine esters, generating structural variations.
